Organism: Dichanthelium oligosanthes. Proteins placed by automatic annotation (unreviewed entries).

Member: protochlorophyllide reductase (EC 1.3.1.33). Genes: BAE44_0012463 (A0A1E5VN64), BAE44_0007462 (A0A1E5W2B4)
  chlorophyllide a + NADP(+) = protochlorophyllide a + NADPH + H(+) [RHEA:11132]
Member: glutamate-1-semialdehyde 2,1-aminomutase (EC 5.4.3.8). Genes: BAE44_0017973 (A0A1E5V7C2)
  (S)-4-amino-5-oxopentanoate = 5-aminolevulinate [RHEA:14265]
Member: magnesium-protoporphyrin IX monomethyl ester (oxidative) cyclase (EC 1.14.13.81). Genes: BAE44_0024799 (A0A1E5UMR5)
  Mg-protoporphyrin IX 13-monomethyl ester + 3 NADPH + 3 O2 + 2 H(+) = 3,8-divinyl protochlorophyllide a + 3 NADP(+) + 5 H2O [RHEA:33235]
Member: 3,8-divinyl protochlorophyllide a 8-vinyl-reductase (NADPH) (EC 1.3.1.75). Genes: BAE44_0026371 (A0A1E5UIA4)
  protochlorophyllide a + NADP(+) = 3,8-divinyl protochlorophyllide a + NADPH + H(+) [RHEA:48884]
Other members. Genes: BAE44_0022081 (A0A1E5UVJ0)

Pathway: chlorophyll biosynthesis (porphyrin-containing compound metabolism) in Dichanthelium oligosanthes.
